A KEGG organism pathway
Organism: Lysinibacter sp. HNR (Prokaryotes > Bacteria > Actinomycetota > Lysinibacter)
Projected from a reference pathway through KEGG orthologs, so not all of it need apply to this organism.

Reaction sequence 1 (genes listed for only part of it)
1) 5-Phospho-alpha-D-ribose 1-diphosphate + L-Glutamine => 5-Phosphoribosylamine. 5-Phosphoribosylamine + Diphosphate + L-Glutamate <=> L-Glutamine + 5-Phospho-alpha-D-ribose 1-diphosphate + H2O (R01072, EC 2.4.2.14). Catalysed by amidophosphoribosyltransferase: purF (FrondiHNR_02110).
2) 5-Phosphoribosylamine => 5'-Phosphoribosylglycinamide. ATP + 5-Phosphoribosylamine + Glycine <=> ADP + Orthophosphate + 5'-Phosphoribosylglycinamide (R04144, EC 6.3.4.13). Catalysed by phosphoribosylamine---glycine ligase: purD (FrondiHNR_02090).
3) 5'-Phosphoribosylglycinamide => 5'-Phosphoribosyl-N-formylglycinamide. 10-Formyltetrahydrofolate + 5'-Phosphoribosylglycinamide <=> Tetrahydrofolate + 5'-Phosphoribosyl-N-formylglycinamide (R04325, EC 2.1.2.2). Catalysed by phosphoribosylglycinamide formyltransferase 1: purN (FrondiHNR_03575).
4) 5'-Phosphoribosyl-N-formylglycinamide => 2-(Formamido)-N1-(5'-phosphoribosyl)acetamidine. ATP + 5'-Phosphoribosyl-N-formylglycinamide + L-Glutamine + H2O <=> ADP + Orthophosphate + 2-(Formamido)-N1-(5'-phosphoribosyl)acetamidine + L-Glutamate (R04463, EC 6.3.5.3). Catalysed by phosphoribosylformylglycinamidine synthase subunit PurS: purS (FrondiHNR_02050); phosphoribosylformylglycinamidine synthase subunit PurQ / glutaminase: purQ (FrondiHNR_02045); phosphoribosylformylglycinamidine synthase subunit PurL: purL (FrondiHNR_01970).
5) 2-(Formamido)-N1-(5'-phosphoribosyl)acetamidine => Aminoimidazole ribotide. ATP + 2-(Formamido)-N1-(5'-phosphoribosyl)acetamidine <=> ADP + Orthophosphate + Aminoimidazole ribotide (R04208, EC 6.3.3.1). Catalysed by phosphoribosylformylglycinamidine cyclo-ligase: purM (FrondiHNR_02115).
6) Aminoimidazole ribotide => 5-Carboxyamino-1-(5-phospho-D-ribosyl)imidazole. ATP + Aminoimidazole ribotide + HCO3- <=> ADP + Orthophosphate + 5-Carboxyamino-1-(5-phospho-D-ribosyl)imidazole (R07404, EC 6.3.4.18). Catalysed by 5-(carboxyamino)imidazole ribonucleotide synthase: FrondiHNR_03780.
7) 5-Carboxyamino-1-(5-phospho-D-ribosyl)imidazole <=> 1-(5-Phospho-D-ribosyl)-5-amino-4-imidazolecarboxylate (R07405, EC 5.4.99.18). Catalysed by 5-(carboxyamino)imidazole ribonucleotide mutase: purE (FrondiHNR_03815).
8) 1-(5-Phospho-D-ribosyl)-5-amino-4-imidazolecarboxylate <=> 1-(5'-Phosphoribosyl)-5-amino-4-(N-succinocarboxamide)-imidazole. Reaction R04591. No gene is listed for this step.
9) 1-(5'-Phosphoribosyl)-5-amino-4-(N-succinocarboxamide)-imidazole <=> 1-(5'-Phosphoribosyl)-5-amino-4-imidazolecarboxamide. 1-(5'-Phosphoribosyl)-5-amino-4-(N-succinocarboxamide)-imidazole <=> Fumarate + 1-(5'-Phosphoribosyl)-5-amino-4-imidazolecarboxamide (R04559, EC 4.3.2.2). Catalysed by adenylosuccinate lyase: purB (FrondiHNR_12905).
10) 1-(5'-Phosphoribosyl)-5-amino-4-imidazolecarboxamide => 1-(5'-Phosphoribosyl)-5-formamido-4-imidazolecarboxamide. 10-Formyltetrahydrofolate + 1-(5'-Phosphoribosyl)-5-amino-4-imidazolecarboxamide <=> Tetrahydrofolate + 1-(5'-Phosphoribosyl)-5-formamido-4-imidazolecarboxamide (R04560, EC 2.1.2.3). Catalysed by phosphoribosylaminoimidazolecarboxamide formyltransferase / IMP cyclohydrolase: purH (FrondiHNR_03580).
11) 1-(5'-Phosphoribosyl)-5-formamido-4-imidazolecarboxamide <=> IMP. IMP + H2O <=> 1-(5'-Phosphoribosyl)-5-formamido-4-imidazolecarboxamide (R01127, EC 3.5.4.10). Catalysed by phosphoribosylaminoimidazolecarboxamide formyltransferase / IMP cyclohydrolase: purH.

Reaction sequence 2
1) IMP => Xanthosine 5'-phosphate. IMP + NAD+ + H2O <=> Xanthosine 5'-phosphate + NADH + H+ (R01130, EC 1.1.1.205). Catalysed by IMP dehydrogenase: FrondiHNR_03505, guaB (FrondiHNR_09540).
2) Xanthosine 5'-phosphate => GMP. ATP + Xanthosine 5'-phosphate + Ammonia <=> AMP + Diphosphate + GMP (R01230, EC 6.3.5.2). Catalysed by GMP synthase (glutamine-hydrolysing): guaA (FrondiHNR_03530). Alternatively: ATP + Xanthosine 5'-phosphate + L-Glutamine + H2O <=> AMP + Diphosphate + GMP + L-Glutamate (R01231, EC 6.3.5.2). Catalysed by GMP synthase (glutamine-hydrolysing): guaA.
3) GMP <=> GDP. ATP + GMP <=> ADP + GDP (R00332, EC 2.7.4.8). Catalysed by guanylate kinase: gmk (FrondiHNR_07240).
4) GDP <=> GTP. ATP + GDP <=> ADP + GTP (R00330, EC 2.7.4.6). Catalysed by nucleoside-diphosphate kinase: ndk (FrondiHNR_07205).

Reaction sequence 3
1) IMP => N6-(1,2-Dicarboxyethyl)-AMP. GTP + IMP + L-Aspartate <=> GDP + Orthophosphate + N6-(1,2-Dicarboxyethyl)-AMP (R01135, EC 6.3.4.4). Catalysed by adenylosuccinate synthase: FrondiHNR_12085.
2) N6-(1,2-Dicarboxyethyl)-AMP => AMP. N6-(1,2-Dicarboxyethyl)-AMP <=> Fumarate + AMP (R01083, EC 4.3.2.2). Catalysed by adenylosuccinate lyase: purB.
3) AMP <=> ADP. ATP + AMP <=> 2 ADP (R00127, EC 2.7.4.3). Catalysed by adenylate kinase: FrondiHNR_09725.
4) ADP <=> ATP. ATP + NDP <=> ADP + Nucleoside triphosphate (R00331, EC 2.7.4.6). Catalysed by nucleoside-diphosphate kinase: ndk.

Reaction sequence 4
1) ADP => dADP. dADP + Thioredoxin disulfide + H2O <=> Thioredoxin + ADP (R02017, EC 1.17.4.1). Catalysed by ribonucleoside-diphosphate reductase alpha chain: nrdE (FrondiHNR_11850); ribonucleoside-diphosphate reductase beta chain: nrdF (FrondiHNR_11845), nrdF (FrondiHNR_00865).
2) dADP <=> dATP. ATP + dADP <=> ADP + dATP (R01137, EC 2.7.4.6). Catalysed by nucleoside-diphosphate kinase: ndk.
3) New starting compound: GDP => dGDP. dGDP + Thioredoxin disulfide + H2O <=> GDP + Thioredoxin (R02019, EC 1.17.4.1). Catalysed by ribonucleoside-diphosphate reductase alpha chain: nrdE; ribonucleoside-diphosphate reductase beta chain: nrdF.
4) dGDP <=> dGTP. ATP + dGDP <=> ADP + dGTP (R01857, EC 2.7.4.6). Catalysed by nucleoside-diphosphate kinase: ndk.
5) New starting compound: CDP => dCDP. dCDP + Thioredoxin disulfide + H2O <=> Thioredoxin + CDP (R02024, EC 1.17.4.1). Catalysed by ribonucleoside-diphosphate reductase alpha chain: nrdE; ribonucleoside-diphosphate reductase beta chain: nrdF.
6) dCDP => dCTP. ATP + dCDP <=> ADP + dCTP (R02326, EC 2.7.4.6). Catalysed by nucleoside-diphosphate kinase: ndk.
7) New starting compound: UDP => dUDP. dUDP + Thioredoxin disulfide + H2O <=> Thioredoxin + UDP (R02018, EC 1.17.4.1). Catalysed by ribonucleoside-diphosphate reductase alpha chain: nrdE; ribonucleoside-diphosphate reductase beta chain: nrdF.
8) dUDP => dUTP. ATP + dUDP <=> ADP + dUTP (R02331, EC 2.7.4.6). Catalysed by nucleoside-diphosphate kinase: ndk.

Reaction sequence 5 (genes listed for only part of it)
1) AMP => IMP. Reaction R00181. No gene is listed for this step.
2) IMP => Inosine. IMP + H2O <=> Inosine + Orthophosphate (R01126, EC 3.1.3.5). Catalysed by 5'-nucleotidase: FrondiHNR_01020.
3) From the substrate of step 1: AMP => Adenosine. AMP + H2O <=> Adenosine + Orthophosphate (R00183, EC 3.1.3.5). Catalysed by 5'-nucleotidase: FrondiHNR_01020.
4) Adenosine => Inosine. Adenosine + H2O <=> Inosine + Ammonia (R01560, EC 3.5.4.4). Catalysed by adenosine deaminase: FrondiHNR_11370.
5) Inosine <=> Hypoxanthine. Inosine + Orthophosphate <=> Hypoxanthine + alpha-D-Ribose 1-phosphate (R01863, EC 2.4.2.1). Catalysed by purine-nucleoside phosphorylase: FrondiHNR_11295.
6) Hypoxanthine => Xanthine. Reaction R01768 or R01769. No gene is listed for this step.
7) Xanthine => Urate. Reaction R02103 or R02107. No gene is listed for this step.

Reaction sequence 6 (genes listed for only part of it)
1) GMP => Guanosine. GMP + H2O <=> Guanosine + Orthophosphate (R01227, EC 3.1.3.5). Catalysed by 5'-nucleotidase: FrondiHNR_01020.
2) Guanosine <=> Guanine. Guanosine + Orthophosphate <=> Guanine + alpha-D-Ribose 1-phosphate (R02147, EC 2.4.2.1). Catalysed by purine-nucleoside phosphorylase: FrondiHNR_11295.
3) Guanine => Xanthine. Guanine + H2O <=> Xanthine + Ammonia (R01676, EC 3.5.4.3). Catalysed by guanine deaminase: FrondiHNR_04040.
4) Xanthine => Urate. Reaction R02103 or R02107. No gene is listed for this step.

Further reactions
* D-Ribose 5-phosphate => 5-Phospho-alpha-D-ribose 1-diphosphate. ATP + D-Ribose 5-phosphate <=> AMP + 5-Phospho-alpha-D-ribose 1-diphosphate (R01049, EC 2.7.6.1). Catalysed by ribose-phosphate pyrophosphokinase: FrondiHNR_04470.
* Adenine => Hypoxanthine. Adenine + H2O <=> Hypoxanthine + Ammonia (R01244, EC 3.5.4.2). Catalysed by adenine deaminase: FrondiHNR_11035.
* Hypoxanthine => IMP. IMP + Diphosphate <=> Hypoxanthine + 5-Phospho-alpha-D-ribose 1-diphosphate (R01132, EC 2.4.2.8). Catalysed by hypoxanthine phosphoribosyltransferase: hpt (FrondiHNR_10175).
* Adenine <=> Deoxyadenosine. Deoxyadenosine + Orthophosphate <=> Adenine + 2-Deoxy-D-ribose 1-phosphate (R02557, EC 2.4.2.1). Catalysed by purine-nucleoside phosphorylase: FrondiHNR_11295.
* dAMP <=> dADP. ATP + dAMP <=> ADP + dADP (R01547, EC 2.7.4.3). Catalysed by adenylate kinase: FrondiHNR_09725.
* dAMP <=> Deoxyadenosine. dAMP + H2O <=> Deoxyadenosine + Orthophosphate (R02088, EC 3.1.3.5). Catalysed by 5'-nucleotidase: FrondiHNR_01020.
* Deoxyadenosine => Deoxyinosine. Deoxyadenosine + H2O <=> Deoxyinosine + Ammonia (R02556, EC 3.5.4.4). Catalysed by adenosine deaminase: FrondiHNR_11370.
* Deoxyinosine <=> Hypoxanthine. Deoxyinosine + Orthophosphate <=> Hypoxanthine + 2-Deoxy-D-ribose 1-phosphate (R02748, EC 2.4.2.1). Catalysed by purine-nucleoside phosphorylase: FrondiHNR_11295.
* Adenosine <=> Adenine. Adenosine + Orthophosphate <=> Adenine + alpha-D-Ribose 1-phosphate (R01561, EC 2.4.2.1). Catalysed by purine-nucleoside phosphorylase: FrondiHNR_11295.
* Xanthine => Xanthosine 5'-phosphate. Xanthosine 5'-phosphate + Diphosphate <=> Xanthine + 5-Phospho-alpha-D-ribose 1-diphosphate (R02142, EC 2.4.2.8). Catalysed by hypoxanthine phosphoribosyltransferase: hpt.
* Xanthosine 5'-phosphate => Xanthosine. Xanthosine 5'-phosphate + H2O <=> Xanthosine + Orthophosphate (R02719, EC 3.1.3.5). Catalysed by 5'-nucleotidase: FrondiHNR_01020.
* Xanthosine <=> Xanthine. Xanthosine + Orthophosphate <=> Xanthine + alpha-D-Ribose 1-phosphate (R02297, EC 2.4.2.1). Catalysed by purine-nucleoside phosphorylase: FrondiHNR_11295.
* Carbamoyl phosphate => HCO3- + Ammonia. ATP + Ammonia + HCO3- <=> ADP + Carbamoyl phosphate + H2O (R00150, EC 2.7.2.2). Catalysed by carbamate kinase: FrondiHNR_04010.
* ADP => P1,P4-Bis(5'-adenosyl)tetraphosphate. ADP + ATP <=> Orthophosphate + P1,P4-Bis(5'-adenosyl)tetraphosphate (R00126, EC 2.7.7.53). Catalysed by ATP adenylyltransferase: FrondiHNR_07400.
* GMP => IMP. IMP + Ammonia + NADP+ <=> GMP + NADPH + H+ (R01134, EC 1.7.1.7). Catalysed by GMP reductase: FrondiHNR_10840.
* Guanine => GMP. GMP + Diphosphate <=> Guanine + 5-Phospho-alpha-D-ribose 1-diphosphate (R01229, EC 2.4.2.8). Catalysed by hypoxanthine phosphoribosyltransferase: hpt.
* dGTP => dGMP. dGTP + H2O <=> dGMP + Diphosphate (R01855, EC 3.6.1.-). Catalysed by XTP/dITP diphosphohydrolase: rdgB (FrondiHNR_10310).
* dGMP <=> Deoxyguanosine. dGMP + H2O <=> Deoxyguanosine + Orthophosphate (R01968, EC 3.1.3.5). Catalysed by 5'-nucleotidase: FrondiHNR_01020.
* dGMP <=> dGDP. ATP + dGMP <=> ADP + dGDP (R02090, EC 2.7.4.8). Catalysed by guanylate kinase: gmk.
* N6-Succino-2-amino-2'-deoxyadenylate => dZMP. N6-Succino-2-amino-2'-deoxyadenylate <=> dZMP + Fumarate (R12851, EC 4.3.2.2). Catalysed by adenylosuccinate lyase: purB.
* dZMP => dZDP. dZMP + ATP <=> dZDP + ADP (R12852, EC 2.7.4.8). Catalysed by guanylate kinase: gmk.
* dZDP => dZTP. dZDP + ATP <=> dZTP + ADP (R12853, EC 2.7.4.6). Catalysed by nucleoside-diphosphate kinase: ndk.
* Deoxyguanosine <=> Guanine. Deoxyguanosine + Orthophosphate <=> Guanine + 2-Deoxy-D-ribose 1-phosphate (R01969, EC 2.4.2.1). Catalysed by purine-nucleoside phosphorylase: FrondiHNR_11295.
* dGTP => Deoxyguanosine. dGTP + H2O <=> Deoxyguanosine + Triphosphate (R01856, EC 3.1.5.1). Catalysed by dGTPase: FrondiHNR_08770, dgt (FrondiHNR_00535).
* GTP => Guanosine 3'-diphosphate 5'-triphosphate. ATP + GTP <=> AMP + Guanosine 3'-diphosphate 5'-triphosphate (R00429, EC 2.7.6.5). Catalysed by GTP diphosphokinase / guanosine-3',5'-bis(diphosphate) 3'-diphosphatase: FrondiHNR_07360; GTP pyrophosphokinase: FrondiHNR_09955.
* Guanosine 3'-diphosphate 5'-triphosphate <=> Guanosine 3',5'-bis(diphosphate). Guanosine 3'-diphosphate 5'-triphosphate + H2O <=> Guanosine 3',5'-bis(diphosphate) + Orthophosphate (R03409, EC 3.6.1.11, 3.6.1.40). Catalysed by exopolyphosphatase / guanosine-5'-triphosphate,3'-diphosphate pyrophosphatase: FrondiHNR_09890.
* Guanosine 3',5'-bis(diphosphate) <=> GDP. Guanosine 3',5'-bis(diphosphate) + H2O <=> GDP + Diphosphate (R00336, EC 3.1.7.2). Catalysed by GTP diphosphokinase / guanosine-3',5'-bis(diphosphate) 3'-diphosphatase: FrondiHNR_07360.
* IDP <=> ITP. ATP + IDP <=> ADP + ITP (R00722, EC 2.7.4.6). Catalysed by nucleoside-diphosphate kinase: ndk.
* ITP => IMP. ITP + H2O <=> IMP + Diphosphate (R00720, EC 3.6.1.66). Catalysed by XTP/dITP diphosphohydrolase: rdgB.
* ADP-ribose => D-Ribose 5-phosphate. ADP-ribose + H2O <=> AMP + D-Ribose 5-phosphate (R01054, EC 3.6.1.13, 3.6.1.-). Catalysed by ADP-ribose diphosphatase: FrondiHNR_00850.
* alpha-D-Ribose 1-phosphate <=> D-Ribose 5-phosphate (R01057, EC 5.4.2.2). Catalysed by phosphoglucomutase: pgm (FrondiHNR_01040).
* XTP => Xanthosine 5'-phosphate. XTP + H2O <=> Xanthosine 5'-phosphate + Diphosphate (R02720, EC 3.6.1.66). Catalysed by XTP/dITP diphosphohydrolase: rdgB.
* dIDP <=> dITP. ATP + dIDP <=> ADP + dITP (R03530, EC 2.7.4.6). Catalysed by nucleoside-diphosphate kinase: ndk.
* dITP => 2'-Deoxyinosine 5'-phosphate. dITP + H2O <=> 2'-Deoxyinosine 5'-phosphate + Diphosphate (R03531, EC 3.6.1.66). Catalysed by XTP/dITP diphosphohydrolase: rdgB.
* Adenylyl sulfate => P1,P4-Bis(5'-adenosyl)tetraphosphate. Adenylyl sulfate + ATP <=> Sulfate + P1,P4-Bis(5'-adenosyl)tetraphosphate (R01618, EC 2.7.7.53). Catalysed by ATP adenylyltransferase: FrondiHNR_07400.

Compounds on the reference map, across all species
ATP; ADP; CO2; Ammonia; AMP; GDP; Glycine; DNA; GTP; RNA; Glyoxylate; 3'-Phosphoadenylyl sulfate; Adenosine 3',5'-bisphosphate; Sulfate; L-Glutamine; ITP; Urea; IDP; D-Ribose 5-phosphate; 5-Phospho-alpha-D-ribose 1-diphosphate; IMP; dATP; GMP; Adenine; Carbamoyl phosphate; dADP; Oxalate; Adenosine; Adenylyl sulfate; Guanine; Hypoxanthine; dGTP; HCO3-; Inosine; ADP-ribose; Deoxyguanosine; dAMP; dGDP; dGMP; Urate; Xanthine; Guanosine; Allantoate; Deoxyadenosine; 3',5'-Cyclic AMP; (S)-Ureidoglycolate; alpha-D-Ribose 1-phosphate; Xanthosine 5'-phosphate; XTP; Oxalureate; 3',5'-Cyclic GMP; Guanosine 3',5'-bis(diphosphate); P1,P4-Bis(5'-adenosyl)tetraphosphate; P1,P4-Bis(5'-guanosyl) tetraphosphate; dIDP; dITP; 3'-AMP; Oxamate; Xanthosine; (S)-Ureidoglycine; (R)(-)-Allantoin; (S)-Allantoin; 2',3'-Cyclic AMP; N-Formiminoglycine; 5-Phosphoribosylamine; Aminoimidazole ribotide; Adenosine tetraphosphate; Inosine 5'-tetraphosphate; N6-(1,2-Dicarboxyethyl)-AMP; 5'-Phosphoribosylglycinamide; 5-Amino-4-imidazolecarboxyamide; 5'-Phosphoribosyl-N-formylglycinamide; P1,P4-Bis(5'-xanthosyl) tetraphosphate; Guanosine 3'-diphosphate 5'-triphosphate; 2-(Formamido)-N1-(5'-phosphoribosyl)acetamidine; 1-(5'-Phosphoribosyl)-5-amino-4-imidazolecarboxamide; 1-(5'-Phosphoribosyl)-5-formamido-4-imidazolecarboxamide; 1-(5-Phospho-D-ribosyl)-5-amino-4-imidazolecarboxylate; 1-(5'-Phosphoribosyl)-5-amino-4-(N-succinocarboxamide)-imidazole; 5-Aminoimidazole; Deoxyinosine; Urate-3-ribonucleoside; 5-Ureido-4-imidazole carboxylate; 5-Amino-4-imidazole carboxylate; Acetyl adenylate; Guanosine 3'-phosphate; 2',3'-Cyclic GMP; Imidazolone; 2'-Deoxyinosine 5'-phosphate; P1,P3-Bis(5'-adenosyl) triphosphate; 5'-Benzoylphosphoadenosine; 5'-Butyrylphosphoinosine; 5-Hydroxyisourate; 5-Hydroxy-2-oxo-4-ureido-2,5-dihydro-1H-imidazole-5-carboxylate; 5-Carboxyamino-1-(5-phospho-D-ribosyl)imidazole; N6-Succino-2-amino-2'-deoxyadenylate; dZMP; dZDP; dZTP; 8-Hydroxyadenine; 2,8-Dihydroxyadenine

Name of this pathway: Purine metabolism - Lysinibacter sp. HNR
KEGG pathway lyh00230
Class: Metabolism > Nucleotide metabolism

Modules complete in this genome
* De novo purine biosynthesis, PRPP + glutamine => IMP (M00048)
* Adenine ribonucleotide biosynthesis, IMP => ADP,ATP (M00049)
* Guanine ribonucleotide biosynthesis, IMP => GDP,GTP (M00050)
* Deoxyribonucleotide biosynthesis, ADP/GDP/CDP/UDP => dATP/dGTP/dCTP/dUTP (M00053)
* PRPP biosynthesis, ribose-5P => PRPP (M00005)

Related pathways
* Pentose phosphate pathway; Arginine biosynthesis; Alanine, aspartate and glutamate metabolism; Glycine, serine and threonine metabolism; Histidine metabolism; Glyoxylate and dicarboxylate metabolism; Thiamine metabolism; Riboflavin metabolism; Folate biosynthesis
